Pathway: Terpenoid backbone biosynthesis - Halomonas kashgarensis
KEGG pathway hka00900
Organism: Halomonas kashgarensis (Prokaryotes > Bacteria > other Gammaproteobacteria > Halomonas)
The steps and any description are KEGG's general ones. This genome's genes are matched to them by orthology.
Only part of this genome's gene assignments is listed here.
Class: Metabolism > Metabolism of terpenoids and polyketides

Terpenoids, also known as isoprenoids, are a large class of natural products consisting of isoprene (C5) units. There are two biosynthetic pathways, the mevalonate pathway and the non-mevalonate pathway or the MEP/DOXP pathway, for the terpenoid building blocks: isopentenyl diphosphate (IPP) and dimethylallyl diphosphate (DMAPP). The action of prenyltransferases then generates higher-order building blocks: geranyl diphosphate (GPP), farsenyl diphosphate (FPP), and geranylgeranyl diphosphate (GGPP), which are the precursors of monoterpenoids (C10), sesquiterpenoids (C15), and diterpenoids (C20), respectively. Condensation of these building blocks gives rise to the precursors of sterols (C30) and carotenoids (C40). The MEP/DOXP pathway is absent in higher animals and fungi, but in green plants the MEP/DOXP and mevalonate pathways co-exist in separate cellular compartments. The MEP/DOXP pathway, operating in the plastids, is responsible for the formation of essential oil monoterpenes and linalyl acetate, some sesquiterpenes, diterpenes, and carotenoids and phytol. The mevalonate pathway, operating in the cytosol, gives rise to triterpenes, sterols, and most sesquiterpenes.

C10-C20 isoprenoid biosynthesis, bacteria (module M00364, complete in this genome)
Step 1: Dimethylallyl diphosphate + Isopentenyl diphosphate => Geranyl diphosphate. Dimethylallyl diphosphate + Isopentenyl diphosphate <=> Diphosphate + Geranyl diphosphate (R01658, EC 2.5.1.1). Catalysed by geranylgeranyl diphosphate synthase, type II: ispA (R5M92_14835).
Step 2: Geranyl diphosphate + Isopentenyl diphosphate => trans,trans-Farnesyl diphosphate. Geranyl diphosphate + Isopentenyl diphosphate <=> Diphosphate + trans,trans-Farnesyl diphosphate (R02003, EC 2.5.1.10). Catalysed by geranylgeranyl diphosphate synthase, type II: ispA.
Step 3: trans,trans-Farnesyl diphosphate + Isopentenyl diphosphate => Geranylgeranyl diphosphate. trans,trans-Farnesyl diphosphate + Isopentenyl diphosphate <=> Diphosphate + Geranylgeranyl diphosphate (R02061, EC 2.5.1.29). Catalysed by geranylgeranyl diphosphate synthase, type II: ispA.

C5 isoprenoid biosynthesis, non-mevalonate pathway (module M00096, partly present)
Step 1: D-Glyceraldehyde 3-phosphate + Pyruvate <=> 1-Deoxy-D-xylulose 5-phosphate. Pyruvate + D-Glyceraldehyde 3-phosphate <=> 1-Deoxy-D-xylulose 5-phosphate + CO2 (R05636, EC 2.2.1.7). Catalysed by 1-deoxy-D-xylulose-5-phosphate synthase: dxs (R5M92_14840).
Step 2: 1-Deoxy-D-xylulose 5-phosphate => 2-C-Methyl-D-erythritol 4-phosphate. Reaction R05688.
Step 3: 2-C-Methyl-D-erythritol 4-phosphate => 4-(Cytidine 5'-diphospho)-2-C-methyl-D-erythritol. Reaction R05633.
Step 4: 4-(Cytidine 5'-diphospho)-2-C-methyl-D-erythritol => 2-Phospho-4-(cytidine 5'-diphospho)-2-C-methyl-D-erythritol. Reaction R05634.
Step 5: 2-Phospho-4-(cytidine 5'-diphospho)-2-C-methyl-D-erythritol => 2-C-Methyl-D-erythritol 2,4-cyclodiphosphate. 2-Phospho-4-(cytidine 5'-diphospho)-2-C-methyl-D-erythritol <=> 2-C-Methyl-D-erythritol 2,4-cyclodiphosphate + CMP (R05637, EC 4.6.1.12). Catalysed by 2-C-methyl-D-erythritol 2,4-cyclodiphosphate synthase: ispF (R5M92_11705).
Step 6: 2-C-Methyl-D-erythritol 2,4-cyclodiphosphate => 1-Hydroxy-2-methyl-2-butenyl 4-diphosphate. 2-C-Methyl-D-erythritol 2,4-cyclodiphosphate + 2 Reduced ferredoxin <=> 1-Hydroxy-2-methyl-2-butenyl 4-diphosphate + H2O + 2 Oxidized ferredoxin (R08689, EC 1.17.7.1). Catalysed by (E)-4-hydroxy-3-methylbut-2-enyl-diphosphate synthase: ispG (R5M92_09575). Alternatively: 1-Hydroxy-2-methyl-2-butenyl 4-diphosphate + H2O + Oxidized flavodoxin <=> 2-C-Methyl-D-erythritol 2,4-cyclodiphosphate + Reduced flavodoxin (R10859, EC 1.17.7.3). Catalysed by (E)-4-hydroxy-3-methylbut-2-enyl-diphosphate synthase: ispG.
Step 7: 1-Hydroxy-2-methyl-2-butenyl 4-diphosphate => Isopentenyl diphosphate. Reaction R05884.
Step 8: Isopentenyl diphosphate <=> Dimethylallyl diphosphate (R01123, EC 5.3.3.2). Catalysed by isopentenyl-diphosphate Delta-isomerase: fni (R5M92_13615).

Further reactions
* Acetyl-CoA <=> Acetoacetyl-CoA. 2 Acetyl-CoA <=> CoA + Acetoacetyl-CoA (R00238, EC 2.3.1.9). Catalysed by acetyl-CoA C-acetyltransferase: R5M92_13100.
* trans,trans-Farnesyl diphosphate => di-trans,poly-cis-Undecaprenyl diphosphate. trans,trans-Farnesyl diphosphate + 8 Isopentenyl diphosphate <=> di-trans,poly-cis-Undecaprenyl diphosphate + 8 Diphosphate (R06447, EC 2.5.1.31). Catalysed by undecaprenyl diphosphate synthase: uppS (R5M92_10010).
* trans,trans-Farnesyl diphosphate => all-trans-Octaprenyl diphosphate. trans,trans-Farnesyl diphosphate + 5 Isopentenyl diphosphate <=> all-trans-Octaprenyl diphosphate + 5 Diphosphate (R09248, EC 2.5.1.90). Catalysed by octaprenyl-diphosphate synthase: ispB (R5M92_13995).

Modules complete in this genome
* C10-C20 isoprenoid biosynthesis, bacteria (M00364)
